# Cell division > DNA replication > preinitiation > origin recognition complex > component ORC1

Organism: Solanum lycopersicum
Source: MapMan bin assignment (MapMan store resource 539)

Genes assigned to this bin (1):
- Solyc03g006420

Identifier: 13.1.1.1.1
Parent bin: Cell division > DNA replication > preinitiation > origin recognition complex
